# Parkinson disease - Vulpes lagopus (Arctic fox)
KEGG pathway vlg05012
Organism: Vulpes lagopus (Arctic fox) (Eukaryotes > Animals > Mammals > Carnivora)
Genes are placed on KEGG's reference pathway by orthology. The organism may not use every step.
Class: Human Diseases > Neurodegenerative disease

Parkinson disease (PD) is a progressive neurodegenerative movement disorder that results primarily from the death of dopaminergic (DA) neurons in the substantia nigra pars compacta (SNc). Both environmental factors and mutations in familial PD-linked genes such as SNCA, Parkin, DJ-1, PINK1 and LRRK2 are associated with PD pathogenesis. These pathogenic mutations and environmental factors are known to cause disease due to oxidative stress, intracellular Ca2+ homeostasis impairment, mitochondrial dysfunctions and altered protein handling compromising key roles of DA neuronal function and survival. The demise of DA neurons located in the SNc leads to a drop in the dopaminergic input to the striatum, which is hypothesized to impede movement by inducing hypo and hyper activity in striatal spiny projection neurons (SPNs) of the direct (dSPNs) and indirect (iSPNs) pathways in the basal ganglia, respectively.

Interactions and regulation (reference wiring, genes placed by orthology):
- UBA1/UBA7 binds UBA52 group (UBA52, RPS27A, UBB, UBC, 121484819 [RP-L40e], 121477878 [RP-S27Ae], 121483090 [RP-S27Ae], 121487133 [UBB_C]).
- PRKN has lost its interaction with UBE2L6 group (UBE2L6, 121472898 [UBE2L3], 121475599 [UBE2L3], 121475748 [UBE2L3]), the complex of PSMA6 group (PSMA6, PSMA2, PSMA4, PSMA7, PSMA8, PSMA5, PSMA1, PSMA3, PSMB6, PSMB7, PSMB3, PSMB2, PSMB5, PSMB1, PSMB4, 121473903 [PSMA6], 121500084 [PSMA6], 121495064 [PSMA2], 121472355 [PSMA1], 121477132 [PSMA1], 121478949 [PSMA1], 121481339 [PSMA1], 121482361 [PSMA1], 121482978 [PSMA1], 121484953 [PSMA1], 121487435 [PSMA1], 121487458 [PSMA1], 121494287 [PSMA1], 121495609 [PSMA1], 121489391 [PSMA3], 121493353 [PSMA3], 121474450 [PSMB6], 121492681 [PSMB6], 121494851 [PSMB3], 121490146 [PSMB2]) + PSMC2 group (PSMC2, PSMC1, PSMC4, PSMC6, PSMC3, PSMC5, PSMD2, PSMD1, PSMD3, PSMD9, PSMD12, PSMD11, PSMD6, PSMD7, PSMD13, PSMD4, PSMD14, PSMD8, ADRM1, SEM1, 121488865 [PSMC1], 121496205 [PSMC1], 121497986 [PSMC1], 121478103 [PSMC6], 121482678 [PSMD8], 121498566 [SHFM1]), SNCA, GPR37, SEPTIN5 and SNCAIP.
- UBE2L6 group binds UBA52 group.
- UBA52 group binds UBA52 group.
- SNCA inhibits the complex of PSMA6 group + PSMC2 group.
- SNCA inhibits HSPA5.
- HSPA5 inhibits ATF6, ERN1 and EIF2AK3.
- ATF6 induces expression of DDIT3.
- EIF2AK3 activates EIF2S1.
- EIF2S1 activates ATF4.
- ATF4 induces expression of DDIT3.
- ERN1 activates XBP1.
- Adenosine activates ADORA2A.
- ADORA2A activates GNAL/121477898 [GNAS]/121477899 [GNAS].
- GNAL/121477898 [GNAS]/121477899 [GNAS] activates ADCY5.
- ADCY5 activates 3',5'-Cyclic AMP.
- 3',5'-Cyclic AMP activates PRKACB/PRKACA.
- Calcium cation activates CALML4 group (CALML4, CALM3, CALM2, CALM1, CALML5, CALML6, 121478795 [CALM], 121485677 [CALM], 121493375 [CALM], 121496486 [CALM]).
- CALML4 group activates CAMK2G group (CAMK2G, CAMK2A, CAMK2B, CAMK2D).
- CAMK2G group activates MAPT by phosphorylation.
- PRKN activates PLCG1.
- PLCG1 activates D-myo-Inositol 1,4,5-trisphosphate and Diacylglycerol.
- D-myo-Inositol 1,4,5-trisphosphate activates ITPR1/ITPR2/ITPR3.
- ITPR1/ITPR2/ITPR3 activates Calcium cation.
- PRKN has lost its interaction with MAOB/MAOA.
- SNCA has lost its interaction with TH.
- Dopamine has lost its interaction with DRD2 and DRD1.
- DRD2 has lost its interaction with GNAI1/GNAI3/GNAI2.
- GNAI1/GNAI3/GNAI2 has lost its interaction with ADCY5.
- DRD1 has lost its interaction with GNAL/121477898 [GNAS]/121477899 [GNAS].
- GNAL/121477898 [GNAS]/121477899 [GNAS] has lost its interaction with ADCY5.
- ADCY5 has lost its interaction with 3',5'-Cyclic AMP.
- 3',5'-Cyclic AMP has lost its interaction with PRKACB/PRKACA.
- SNCA inhibits SLC18A2/SLC18A1.
- Rotenone inhibits ND1 group (ND1, ND2, ND3, ND4, ND4L, ND5, ND6, NDUFV1, NDUFV2, NDUFV3, NDUFA1, NDUFA2, NDUFA3, COXFA4, COXFA4L2, NDUFA5, NDUFA6, NDUFA7, NDUFA8, NDUFA9, NDUFA10, NDUFAB1, NDUFA11, NDUFA12, NDUFA13, NDUFB1, NDUFB2, NDUFB3, NDUFB4, NDUFB5, NDUFB6, NDUFB7, NDUFB8, NDUFB9, NDUFB10, NDUFB11, NDUFS1, NDUFS2, NDUFS3, NDUFS4, NDUFS5, NDUFS6, NDUFS7, NDUFS8, NDUFC1, NDUFC2, 121493526 [NDUFA1], 121479013 [NDUFA2], 121488990 [NDUFA2], 121495658 [NDUFA2], 121489210 [NDUFA3], 121477165 [NDUFA4], 121484898 [NDUFA4], 121488680 [NDUFA4], 121490077 [NDUFA4], 121490982 [NDUFA4], 121493054 [NDUFA4], 121494305 [NDUFA4], 121495247 [NDUFA4], 121480128 [NDUFAB1], 121486758 [NDUFB1], 121494694 [NDUFB1], 121501157 [NDUFB1], 121482582 [NDUFB2], 121486326 [NDUFS4], 121498612 [NDUFC1]).
- Manganese inhibits SDHA group (SDHA, SDHB, SDHC, SDHD, 121487600 [SDHC]).
- 1-Methyl-4-phenylpyridinium inhibits ND1 group.
- PINK1 inhibits ND1 group.
- SNCA inhibits ND1 group.
- Calcium cation activates VDAC1 group (VDAC1, SLC25A6, SLC25A5, SLC25A4, SLC25A31, PPIF, VDAC2, VDAC3, 121484768 [SLC25A4S], 121482482 [VDAC3]).
- VDAC1 group activates 121474881 [CYC] group (121474881 [CYC], 121480404 [CYC], 121482342 [CYC], 121488803 [CYC]).
- 121474881 [CYC] group activates CASP9.
- CASP9 activates CASP3.
- TRAP1 inhibits 121474881 [CYC] group.
- PINK1 has lost its interaction with HTRA2.
- HTRA2 inhibits 121474881 [CYC] group.
- APAF1 activates CASP9.
- Maneb inhibits CYTB group (CYTB, 121485588 [UQCRFS1], 121498717 [CYC1], 121496068 [QCR1], 121487529 [QCR2], 121481241 [QCR6], 121498800 [QCR7], 121478804 [QCR8], 121483881 [QCR8], 121495960 [QCR8], 121496096 [QCR8], 121475680 [QCR9], 121495624 [QCR10]).
- PINK1 has lost its interaction with PRKN.
- PRKN has lost its interaction with MFN1/MFN2.
- PARK7 has lost its interaction with BCL2L1.
- BCL2L1 has lost its interaction with BAX.
- BAX activates 121474881 [CYC] group.
- PRKN has lost its interaction with BAX.
- SNCA inhibits KIF5C group (KIF5C, KIF5A, KIF5B, KLC2, KLC3, KLC4, KLC1).
- TUBA1B group (TUBA1B, TUBA1A, TUBA8, TUBA4A, TUBAL3, 121472874 [TUBA], 121475457 [TUBA], 121475654 [TUBA], 121480225 [TUBA], 121480622 [TUBA], 121493286 [TUBA], 121497356 [TUBA]) binds TUBB8B group (TUBB8B, TUBB4B, TUBB1, TUBB, TUBB6, TUBB4A, TUBB2B, 121500201 [TUBB], 121500448 [TUBB], 121500849 [TUBB]).
- Reactive oxygen species inhibits KEAP1 and TXN2/TXN/121474092 [TXN].
- TXN2/TXN/121474092 [TXN] inhibits the complex of DAXX + MAP3K5.
- The complex of DAXX + MAP3K5 activates MAPK8/MAPK10/MAPK9.
- KEAP1 inhibits NFE2L2.
- NFE2L2 induces expression of TXN2/TXN/121474092 [TXN].
- DAXX has lost its interaction with PARK7 and TP53.
- PARK7 has lost its interaction with the complex of DAXX + MAP3K5, NFE2L2 and TP53.
- TP53 induces expression of DUSP1.

Genes:
- SDHA (121477422): succinate dehydrogenase [ubiquinone] flavoprotein subunit, mitochondrial isoform X1 [K00234; EC 1.3.5.1]
- SDHB (121496660): succinate dehydrogenase [ubiquinone] iron-sulfur subunit, mitochondrial [K00235; EC 1.3.5.1]
- SDHC (121471960): succinate dehydrogenase cytochrome b560 subunit, mitochondrial isoform X1 [K00236]
- 121487600: succinate dehydrogenase cytochrome b560 subunit, mitochondrial-like [K00236]
- SDHD (121499656): succinate dehydrogenase [ubiquinone] cytochrome b small subunit, mitochondrial isoform X1 [K00237]
- MAOB (121482886): amine oxidase [flavin-containing] B [K00274; EC 1.4.3.4]
- MAOA (121482950): amine oxidase [flavin-containing] A [K00274; EC 1.4.3.4]
- 121485588: cytochrome b-c1 complex subunit Rieske, mitochondrial [K00411; EC 7.1.1.8]
- CYTB (23629758): cytochrome b [K00412]
- 121498717: cytochrome c1, heme protein, mitochondrial [K00413]
- 121496068: cytochrome b-c1 complex subunit 1, mitochondrial isoform X1 [K00414]
- 121487529: cytochrome b-c1 complex subunit 2, mitochondrial [K00415]
- 121481241: cytochrome b-c1 complex subunit 6, mitochondrial isoform X1 [K00416]
- 121498800: cytochrome b-c1 complex subunit 7 [K00417]
- 121478804: cytochrome b-c1 complex subunit 8 [K00418]
- 121483881: cytochrome b-c1 complex subunit 8 [K00418]
- 121495960: cytochrome b-c1 complex subunit 8 [K00418]
- 121496096: cytochrome b-c1 complex subunit 8 [K00418]
- 121475680: cytochrome b-c1 complex subunit 9 [K00419]
- 121495624: cytochrome b-c1 complex subunit 10 [K00420]
- TH (121472267): tyrosine 3-monooxygenase isoform X1 [K00501; EC 1.14.16.2]
- PLCG1 (121477887): 1-phosphatidylinositol 4,5-bisphosphate phosphodiesterase gamma-1 isoform X1 [K01116; EC 3.1.4.11]
- APAF1 (121481178): apoptotic protease-activating factor 1 isoform X1 [K02084]
- ATP8 (23629750): ATP synthase F0 subunit 8 [K02125]
- ATP6 (23629751): ATP synthase F0 subunit 6 [K02126]
- 121487278: ATP synthase F(0) complex subunit B1, mitochondrial [K02127]
- ATP5MC1 (121472595): ATP synthase F(0) complex subunit C1, mitochondrial [K02128]
- 121476362: ATP synthase F(0) complex subunit C1, mitochondrial-like [K02128]
- 121480226: ATP synthase F(0) complex subunit C1, mitochondrial-like [K02128]
- ATP5MC2 (121480369): ATP synthase F(0) complex subunit C2, mitochondrial isoform X1 [K02128]
- 121494943: ATP synthase F(0) complex subunit C2, mitochondrial-like [K02128]
- 121496296: ATP synthase F(0) complex subunit C2, mitochondrial-like [K02128]
- 121497567: ATP synthase F(0) complex subunit C2, mitochondrial-like [K02128]
- ATP5MC3 (121501566): ATP synthase F(0) complex subunit C3, mitochondrial [K02128]
- 121473935: ATP synthase-coupling factor 6, mitochondrial-like [K02131]
- 121477083: ATP synthase-coupling factor 6, mitochondrial-like [K02131]
- ATP5PF (121479306): ATP synthase-coupling factor 6, mitochondrial [K02131]
- 121479375: LOW QUALITY PROTEIN: uncharacterized protein LOC121479375 [K02132]
- ATP5F1A (121497526): ATP synthase subunit alpha, mitochondrial [K02132]
- ATP5F1B (121492007): ATP synthase subunit beta, mitochondrial [K02133; EC 7.1.2.2]
- ATP5F1D (121494345): ATP synthase subunit delta, mitochondrial [K02134]
- ATP5F1E (121478029): ATP synthase subunit epsilon, mitochondrial [K02135]
- ATP5F1C (121497456): ATP synthase subunit gamma, mitochondrial isoform X1 [K02136]
- ATP5PO (121479590): ATP synthase subunit O, mitochondrial [K02137]
- 121490919: ATP synthase subunit O, mitochondrial-like [K02137]
- 121478265: ATP synthase subunit d, mitochondrial-like [K02138]
- 121478568: ATP synthase subunit d, mitochondrial-like [K02138]
- 121481999: ATP synthase subunit d, mitochondrial-like [K02138]
- 121482347: ATP synthase subunit d, mitochondrial-like [K02138]
- 121486442: ATP synthase subunit d, mitochondrial-like [K02138]
- 121489008: ATP synthase subunit d, mitochondrial-like [K02138]
- 121500417: ATP synthase subunit d, mitochondrial [K02138]
- BAX (121484229): apoptosis regulator BAX isoform X1 [K02159]
- 121478795: calmodulin-1 [K02183]
- CALML4 (121485632): calmodulin-like protein 4 [K02183]
- CALM3 (121485676): calmodulin-3 [K02183]
- 121485677: calmodulin-1 [K02183]
- CALM2 (121490986): calmodulin-2 [K02183]
- CALM1 (121493011): calmodulin-1 [K02183]
- 121493375: calmodulin-alpha-like [K02183]
- 121496486: calmodulin-like protein 3 [K02183]
- CALML5 (121497964): calmodulin-like protein 5 [K02183]
- CALML6 (121500599): calmodulin-like protein 6 [K02183]
- CASP3 (121489913): caspase-3 isoform X1 [K02187; EC 3.4.22.56]
- COX1 (23629748): cytochrome c oxidase subunit I [K02256; EC 7.1.1.9]
- COX2 (23629749): cytochrome c oxidase subunit II [K02261]
- COX3 (23629752): cytochrome c oxidase subunit III [K02262]
- 121472989: cytochrome c oxidase subunit 4 isoform 1, mitochondrial-like [K02263]
- 121477740: cytochrome c oxidase subunit 4 isoform 2, mitochondrial [K02263]
- 121497097: cytochrome c oxidase subunit 4 isoform 1, mitochondrial-like [K02263]
- 121500236: cytochrome c oxidase subunit 4 isoform 1, mitochondrial [K02263]
- 121485330: cytochrome c oxidase subunit 5A, mitochondrial [K02264]
- 121471705: cytochrome c oxidase subunit 5B, mitochondrial-like [K02265]
- 121480374: cytochrome c oxidase subunit 5B, mitochondrial-like [K02265]
- 121491245: cytochrome c oxidase subunit 5B, mitochondrial [K02265]
- 121475436: cytochrome c oxidase subunit 6A1, mitochondrial [K02266]
- 121488341: cytochrome c oxidase subunit 6A2, mitochondrial isoform X1 [K02266]
- 121485052: cytochrome c oxidase subunit 6B2 isoform X1 [K02267]
- 121485797: cytochrome c oxidase subunit 6B1 [K02267]
- 121491039: cytochrome c oxidase subunit 6B1-like [K02267]
- 121496730: cytochrome c oxidase subunit 6B1-like [K02267]
- 121498660: cytochrome c oxidase subunit 6C [K02268]
- 121483806: cytochrome c oxidase subunit 7A-related protein, mitochondrial [K02270]
- 121485169: cytochrome c oxidase subunit 7A1, mitochondrial [K02270]
- 121491937: cytochrome c oxidase subunit 7A2, mitochondrial [K02270]
- COX7A2L (121492120): cytochrome c oxidase subunit 7A-related protein, mitochondrial isoform X1 [K02270]
- 121492953: cytochrome c oxidase subunit 7A2, mitochondrial-like [K02270]
- 121474273: cytochrome c oxidase subunit 7B2, mitochondrial [K02271]
- 121477994: cytochrome c oxidase subunit 7B, mitochondrial-like [K02271]
- 121478414: cytochrome c oxidase subunit 7B, mitochondrial-like [K02271]
- 121482288: cytochrome c oxidase subunit 7B, mitochondrial [K02271]
- 121497750: cytochrome c oxidase subunit 7B, mitochondrial-like [K02271]
- 121478606: cytochrome c oxidase subunit 7C, mitochondrial-like [K02272]
- 121489922: cytochrome c oxidase subunit 7C, mitochondrial [K02272]
- 121492391: cytochrome c oxidase subunit 7C, mitochondrial-like [K02272]
- 121497079: cytochrome c oxidase subunit 7C, mitochondrial-like [K02272]
- 121475302: cytochrome c oxidase subunit 8A, mitochondrial-like [K02273]
- 121482801: cytochrome c oxidase subunit 8A, mitochondrial-like [K02273]
- 121489690: cytochrome c oxidase subunit 8A, mitochondrial-like [K02273]
- 121501410: cytochrome c oxidase subunit 8A, mitochondrial [K02273]
- DAXX (121497399): death domain-associated protein 6 isoform X1 [K02308]
- 121472355: proteasome subunit alpha type-1-like [K02725; EC 3.4.25.1]
- PSMA1 (121476475): proteasome subunit alpha type-1 [K02725; EC 3.4.25.1]
- 121477132: proteasome subunit alpha type-1-like [K02725; EC 3.4.25.1]
- 121478949: proteasome subunit alpha type-1-like [K02725; EC 3.4.25.1]
- 121481339: proteasome subunit alpha type-1-like [K02725; EC 3.4.25.1]
- 121482361: proteasome subunit alpha type-1-like [K02725; EC 3.4.25.1]
- 121482978: proteasome subunit alpha type-1 [K02725; EC 3.4.25.1]
- 121484953: proteasome subunit alpha type-1-like [K02725; EC 3.4.25.1]
- 121487435: proteasome subunit alpha type-1-like [K02725; EC 3.4.25.1]
- 121487458: proteasome subunit alpha type-1 [K02725; EC 3.4.25.1]
- 121494287: proteasome subunit alpha type-1-like [K02725; EC 3.4.25.1]
- 121495609: proteasome subunit alpha type-1-like [K02725; EC 3.4.25.1]
- PSMA2 (121472279): proteasome subunit alpha type-2 [K02726; EC 3.4.25.1]
- 121495064: proteasome subunit alpha type-2-like [K02726; EC 3.4.25.1]
- 121489391: proteasome subunit alpha type-3-like [K02727; EC 3.4.25.1]
- PSMA3 (121492831): proteasome subunit alpha type-3 [K02727; EC 3.4.25.1]
- 121493353: proteasome subunit alpha type-3-like [K02727; EC 3.4.25.1]
- PSMA4 (121483899): proteasome subunit alpha type-4 [K02728; EC 3.4.25.1]
- PSMA5 (121487730): proteasome subunit alpha type-5 [K02729; EC 3.4.25.1]
- 121473903: proteasome subunit alpha type-6 [K02730; EC 3.4.25.1]
- PSMA6 (121493786): proteasome subunit alpha type-6 [K02730; EC 3.4.25.1]
- 121500084: proteasome subunit alpha type-6-like [K02730; EC 3.4.25.1]
- PSMA7 (121478069): proteasome subunit alpha type-7 [K02731; EC 3.4.25.1]
- PSMA8 (121494777): proteasome subunit alpha-type 8 [K02731; EC 3.4.25.1]
- PSMB1 (121494801): proteasome subunit beta type-1 [K02732; EC 3.4.25.1]
- PSMB2 (121481629): proteasome subunit beta type-2 isoform X1 [K02734; EC 3.4.25.1]
- 121490146: proteasome subunit beta type-2-like [K02734; EC 3.4.25.1]
- PSMB3 (121472953): proteasome subunit beta type-3 [K02735; EC 3.4.25.1]
- 121494851: proteasome subunit beta type-3-like [K02735; EC 3.4.25.1]
- PSMB4 (121492141): proteasome subunit beta type-4 [K02736; EC 3.4.25.1]
- PSMB5 (121493885): proteasome subunit beta type-5 [K02737; EC 3.4.25.1]
- 121474450: proteasome subunit beta type-6-like [K02738; EC 3.4.25.1]
- 121492681: proteasome subunit beta type-6-like [K02738; EC 3.4.25.1]
- PSMB6 (121500426): proteasome subunit beta type-6 isoform X1 [K02738; EC 3.4.25.1]
- PSMB7 (121472829): proteasome subunit beta type-7 [K02739; EC 3.4.25.1]
- 121484819: ubiquitin-60S ribosomal protein L40-like [K02927]
- UBA52 (121495766): ubiquitin-60S ribosomal protein L40 [K02927]
- 121477878: ubiquitin-40S ribosomal protein S27a-like [K02977]
- 121483090: ubiquitin-40S ribosomal protein S27a-like [K02977]
- RPS27A (121491317): ubiquitin-40S ribosomal protein S27a [K02977]
- PSMD2 (121477457): 26S proteasome non-ATPase regulatory subunit 2 [K03028]
- PSMD4 (121490830): 26S proteasome non-ATPase regulatory subunit 4 [K03029]
- PSMD14 (121471852): 26S proteasome non-ATPase regulatory subunit 14 [K03030]
- 121482678: LOW QUALITY PROTEIN: 26S proteasome non-ATPase regulatory subunit 8-like [K03031]
- PSMD8 (121485757): 26S proteasome non-ATPase regulatory subunit 8 [K03031]
- PSMD1 (121497292): 26S proteasome non-ATPase regulatory subunit 1 [K03032]
- PSMD3 (121473831): 26S proteasome non-ATPase regulatory subunit 3 [K03033]
- PSMD12 (121473773): 26S proteasome non-ATPase regulatory subunit 12 [K03035]
- PSMD11 (121473527): 26S proteasome non-ATPase regulatory subunit 11 [K03036]
- PSMD6 (121496152): 26S proteasome non-ATPase regulatory subunit 6 [K03037]
- PSMD7 (121500700): 26S proteasome non-ATPase regulatory subunit 7 [K03038]
- PSMD13 (121501455): 26S proteasome non-ATPase regulatory subunit 13 [K03039]
- PSMC2 (121501798): 26S proteasome regulatory subunit 7 [K03061]
- 121488865: 26S proteasome regulatory subunit 4-like [K03062]
- PSMC1 (121493181): 26S proteasome regulatory subunit 4 [K03062]
- 121496205: uncharacterized protein LOC121496205 isoform X1 [K03062]
- 121497986: LOW QUALITY PROTEIN: 26S proteasome regulatory subunit 4-like [K03062]
- PSMC4 (121484698): 26S proteasome regulatory subunit 6B [K03063]
- 121478103: LOW QUALITY PROTEIN: 26S proteasome regulatory subunit 10B-like [K03064]
- PSMC6 (121493675): 26S proteasome regulatory subunit 10B isoform X1 [K03064]
- PSMC3 (121471808): 26S proteasome regulatory subunit 6A [K03065]
- PSMC5 (121474166): 26S proteasome regulatory subunit 8 [K03066]
- UBA1 (121483156): ubiquitin-like modifier-activating enzyme 1 [K03178; EC 6.2.1.45]
- EIF2S1 (121493546): eukaryotic translation initiation factor 2 subunit 1 [K03237]
- 121474092: thioredoxin [K03671]
- TXN2 (121492001): thioredoxin [K03671]
- TXN (121495524): thioredoxin [K03671]
- ND1 (23629759): NADH dehydrogenase subunit 1 [K03878; EC 7.1.1.2]
- ND2 (23629747): NADH dehydrogenase subunit 2 [K03879; EC 7.1.1.2]
- ND3 (23629753): NADH dehydrogenase subunit 3 [K03880; EC 7.1.1.2]
- ND4 (23629755): NADH dehydrogenase subunit 4 [K03881; EC 7.1.1.2]
- ND4L (23629754): NADH dehydrogenase subunit 4L [K03882; EC 7.1.1.2]
- ND5 (23629756): NADH dehydrogenase subunit 5 [K03883; EC 7.1.1.2]
- ND6 (23629757): NADH dehydrogenase subunit 6 [K03884; EC 7.1.1.2]
- NDUFS1 (121480600): NADH-ubiquinone oxidoreductase 75 kDa subunit, mitochondrial [K03934; EC 7.1.1.2]
- NDUFS2 (121471392): NADH dehydrogenase [ubiquinone] iron-sulfur protein 2, mitochondrial [K03935; EC 7.1.1.2]
- NDUFS3 (121471242): NADH dehydrogenase [ubiquinone] iron-sulfur protein 3, mitochondrial [K03936; EC 7.1.1.2]
- 121486326: NADH dehydrogenase [ubiquinone] iron-sulfur protein 4, mitochondrial-like [K03937]
- NDUFS4 (121487827): NADH dehydrogenase [ubiquinone] iron-sulfur protein 4, mitochondrial [K03937]
- NDUFS5 (121481609): NADH dehydrogenase [ubiquinone] iron-sulfur protein 5 [K03938]
- NDUFS6 (121477553): NADH dehydrogenase [ubiquinone] iron-sulfur protein 6, mitochondrial [K03939]
- NDUFS7 (121495617): NADH dehydrogenase [ubiquinone] iron-sulfur protein 7, mitochondrial [K03940; EC 7.1.1.2]
- NDUFS8 (121472262): NADH dehydrogenase [ubiquinone] iron-sulfur protein 8, mitochondrial isoform X1 [K03941; EC 7.1.1.2]
- NDUFV1 (121471864): NADH dehydrogenase [ubiquinone] flavoprotein 1, mitochondrial [K03942; EC 7.1.1.2]
- NDUFV2 (121500930): NADH dehydrogenase [ubiquinone] flavoprotein 2, mitochondrial [K03943; EC 7.1.1.2]
- NDUFV3 (121479502): NADH dehydrogenase [ubiquinone] flavoprotein 3, mitochondrial isoform X1 [K03944]
- NDUFA1 (121483574): NADH dehydrogenase [ubiquinone] 1 alpha subcomplex subunit 1 [K03945]
- 121493526: NADH dehydrogenase [ubiquinone] 1 alpha subcomplex subunit 1 [K03945]
- 121479013: LOW QUALITY PROTEIN: NADH dehydrogenase [ubiquinone] 1 alpha subcomplex subunit 2-like [K03946]
- 121488990: NADH dehydrogenase [ubiquinone] 1 alpha subcomplex subunit 2-like [K03946]
- 121495658: NADH dehydrogenase [ubiquinone] 1 alpha subcomplex subunit 2-like [K03946]
- NDUFA2 (121497618): NADH dehydrogenase [ubiquinone] 1 alpha subcomplex subunit 2 [K03946]
- NDUFA3 (121484318): NADH dehydrogenase [ubiquinone] 1 alpha subcomplex subunit 3 [K03947]
- 121489210: NADH dehydrogenase [ubiquinone] 1 alpha subcomplex subunit 3-like [K03947]
- COXFA4 (121474904): cytochrome c oxidase subunit NDUFA4 [K03948]
- 121477165: cytochrome c oxidase subunit NDUFA4-like [K03948]
- 121484898: cytochrome c oxidase subunit NDUFA4-like [K03948]
- 121488680: cytochrome c oxidase subunit NDUFA4-like [K03948]
- 121490077: cytochrome c oxidase subunit NDUFA4 [K03948]
- 121490982: cytochrome c oxidase subunit NDUFA4-like [K03948]
- COXFA4L2 (121491446): NADH dehydrogenase [ubiquinone] 1 alpha subcomplex subunit 4-like 2 [K03948]
- 121493054: cytochrome c oxidase subunit NDUFA4-like [K03948]
- 121494305: cytochrome c oxidase subunit NDUFA4-like [K03948]
- 121495247: cytochrome c oxidase subunit NDUFA4-like [K03948]
- NDUFA5 (121474681): NADH dehydrogenase [ubiquinone] 1 alpha subcomplex subunit 5 [K03949]
- NDUFA6 (121490800): NADH dehydrogenase [ubiquinone] 1 alpha subcomplex subunit 6 [K03950]
- NDUFA7 (121494964): NADH dehydrogenase [ubiquinone] 1 alpha subcomplex subunit 7 [K03951]
- NDUFA8 (121474096): NADH dehydrogenase [ubiquinone] 1 alpha subcomplex subunit 8 [K03952]
- NDUFA9 (121480080): NADH dehydrogenase [ubiquinone] 1 alpha subcomplex subunit 9, mitochondrial [K03953]
- NDUFA10 (121497517): NADH dehydrogenase [ubiquinone] 1 alpha subcomplex subunit 10, mitochondrial [K03954]
- 121480128: acyl carrier protein, mitochondrial [K03955]
- NDUFAB1 (121486485): acyl carrier protein, mitochondrial [K03955]
- NDUFA11 (121494608): NADH dehydrogenase [ubiquinone] 1 alpha subcomplex subunit 11 [K03956]
- 121486758: NADH dehydrogenase [ubiquinone] 1 beta subcomplex subunit 1-like [K03957]
- NDUFB1 (121493192): NADH dehydrogenase [ubiquinone] 1 beta subcomplex subunit 1 [K03957]
- 121494694: NADH dehydrogenase [ubiquinone] 1 beta subcomplex subunit 1-like [K03957]
- 121501157: NADH dehydrogenase [ubiquinone] 1 beta subcomplex subunit 1 [K03957]
- 121482582: NADH dehydrogenase [ubiquinone] 1 beta subcomplex subunit 2, mitochondrial-like [K03958]
- NDUFB2 (121489530): NADH dehydrogenase [ubiquinone] 1 beta subcomplex subunit 2, mitochondrial [K03958]
- NDUFB3 (121480538): NADH dehydrogenase [ubiquinone] 1 beta subcomplex subunit 3 [K03959]
- NDUFB4 (121474623): NADH dehydrogenase [ubiquinone] 1 beta subcomplex subunit 4 [K03960]
- NDUFB5 (121477548): NADH dehydrogenase [ubiquinone] 1 beta subcomplex subunit 5, mitochondrial [K03961]
- NDUFB6 (121495392): NADH dehydrogenase [ubiquinone] 1 beta subcomplex subunit 6 [K03962]
- NDUFB7 (121494405): NADH dehydrogenase [ubiquinone] 1 beta subcomplex subunit 7 [K03963]
- NDUFB8 (121485817): NADH dehydrogenase [ubiquinone] 1 beta subcomplex subunit 8, mitochondrial [K03964]
- NDUFB9 (121498780): NADH dehydrogenase [ubiquinone] 1 beta subcomplex subunit 9 [K03965]
- NDUFB10 (121487695): NADH dehydrogenase [ubiquinone] 1 beta subcomplex subunit 10 [K03966]
- NDUFC1 (121493923): NADH dehydrogenase [ubiquinone] 1 subunit C1, mitochondrial [K03967]
- 121498612: NADH dehydrogenase [ubiquinone] 1 subunit C1, mitochondrial-like [K03967]
- NDUFC2 (121476412): NADH dehydrogenase [ubiquinone] 1 subunit C2 [K03968]
- DRD1 (121486402): D(1A) dopamine receptor [K04144]
- DRD2 (121500301): D(2) dopamine receptor [K04145]
- GPR37 (121475141): prosaposin receptor GPR37 [K04243]
- ADORA2A (121475373): adenosine receptor A2a isoform X1 [K04266]
- PRKACB (121486651): cAMP-dependent protein kinase catalytic subunit beta isoform X1 [K04345; EC 2.7.11.11]
- PRKACA (121495416): cAMP-dependent protein kinase catalytic subunit alpha [K04345; EC 2.7.11.11]
- ATF4 (121492052): cyclic AMP-dependent transcription factor ATF-4 [K04374]
- MAPT (121472963): microtubule-associated protein tau isoform X1 [K04380]
- CASP9 (121498045): caspase-9 isoform X1 [K04399; EC 3.4.22.62]
- MAP3K5 (121481859): mitogen-activated protein kinase kinase kinase 5 [K04426; EC 2.7.11.25]
- MAPK8 (121482830): mitogen-activated protein kinase 8 isoform X1 [K04440; EC 2.7.11.24]
- MAPK10 (121493739): mitogen-activated protein kinase 10 isoform X1 [K04440; EC 2.7.11.24]
- MAPK9 (121494640): mitogen-activated protein kinase 9 isoform X1 [K04440; EC 2.7.11.24]
- TP53 (121499929): cellular tumor antigen p53 [K04451]
- DDIT3 (121491175): DNA damage-inducible transcript 3 protein [K04452]
- CAMK2G (121486819): calcium/calmodulin-dependent protein kinase type II subunit gamma isoform X1 [K04515; EC 2.7.11.17]
- CAMK2A (121487187): calcium/calmodulin-dependent protein kinase type II subunit alpha isoform X1 [K04515; EC 2.7.11.17]
- CAMK2B (121489104): calcium/calmodulin-dependent protein kinase type II subunit beta isoform X1 [K04515; EC 2.7.11.17]
- CAMK2D (121493044): calcium/calmodulin-dependent protein kinase type II subunit delta isoform X1 [K04515; EC 2.7.11.17]
- SNCA (121492762): alpha-synuclein [K04528]
- 121472898: ubiquitin-conjugating enzyme E2 L3 [K04552; EC 2.3.2.23]
- 121475599: ubiquitin-conjugating enzyme E2 L3-like [K04552; EC 2.3.2.23]
- 121475748: ubiquitin-conjugating enzyme E2 L3-like [K04552; EC 2.3.2.23]
- UBE2L6 (121471358): ubiquitin/ISG15-conjugating enzyme E2 L6 isoform X1 [K04553; EC 2.3.2.23]
- UBE2J2 (121500528): ubiquitin-conjugating enzyme E2 J2 [K04554; EC 2.3.2.23]
- UBE2G2 (121479400): ubiquitin-conjugating enzyme E2 G2 isoform X1 [K04555; EC 2.3.2.23]
- PRKN (121485024): E3 ubiquitin-protein ligase parkin [K04556; EC 2.3.2.31]
- SEPTIN5 (121475801): septin-5 isoform X1 [K04557]
- SNCAIP (121496136): synphilin-1 isoform X1 [K04558]
- SOD1 (121479538): superoxide dismutase [Cu-Zn] [K04565; EC 1.15.1.1]
- BCL2L1 (121478042): bcl-2-like protein 1 [K04570]
- GNAI1 (121471255): guanine nucleotide-binding protein G(i) subunit alpha-1 [K04630]
- GNAI3 (121487463): guanine nucleotide-binding protein G(i) subunit alpha-3 [K04630]
- GNAI2 (121495419): guanine nucleotide-binding protein G(i) subunit alpha-2 [K04630]
- 121477898: guanine nucleotide-binding protein G(s) subunit alpha isoform X1 [K04632]
- 121477899: neuroendocrine secretory protein 55 [K04632]
- GNAL (121489223): guanine nucleotide-binding protein G(olf) subunit alpha [K04633]
- ITPR1 (121495032): inositol 1,4,5-trisphosphate receptor type 1 isoform X1 [K04958]
- ITPR2 (121479635): inositol 1,4,5-trisphosphate receptor type 2 isoform X1 [K04959]
- ITPR3 (121479576): inositol 1,4,5-trisphosphate receptor type 3 isoform X1 [K04960]
- RYR3 (121484398): ryanodine receptor 3 isoform X1 [K04963]
- SLC6A3 (121477472): sodium-dependent dopamine transporter isoform X1 [K05036]
- 121471571: ubiquitin carboxyl-terminal hydrolase isozyme L1-like [K05611; EC 3.4.19.12]
- 121487267: ubiquitin carboxyl-terminal hydrolase isozyme L1-like [K05611; EC 3.4.19.12]
- UCHL1 (121488669): ubiquitin carboxyl-terminal hydrolase isozyme L1 [K05611; EC 3.4.19.12]
- NFE2L2 (121471368): nuclear factor erythroid 2-related factor 2 [K05638]
- PARK7 (121500473): Parkinson disease protein 7 [K05687; EC 3.5.1.124]
- PINK1 (121497182): serine/threonine-protein kinase PINK1, mitochondrial [K05688; EC 2.7.11.1]
- VDAC1 (121495756): voltage-dependent anion-selective channel protein 1 [K05862]
- SLC25A6 (121482903): ADP/ATP translocase 3 [K05863]
- SLC25A5 (121483578): ADP/ATP translocase 2 [K05863]
- 121484768: ADP/ATP translocase 2-like [K05863]
- SLC25A4 (121489244): ADP/ATP translocase 1 [K05863]
- SLC25A31 (121493538): ADP/ATP translocase 4 [K05863]
- MFN2 (121497172): mitofusin-2 [K06030; EC 3.6.5.-]
- ADRM1 (121477985): proteasomal ubiquitin receptor ADRM1 [K06691]
- PSMD9 (121475710): 26S proteasome non-ATPase regulatory subunit 9 [K06693]
- 121472874: tubulin alpha-8 chain [K07374]
- 121475457: tubulin alpha-3 chain-like [K07374]
- 121475654: tubulin alpha-3 chain [K07374]
- TUBA1B (121480223): tubulin alpha-1B chain isoform X1 [K07374]
- TUBA1A (121480224): tubulin alpha-1A chain [K07374]
- 121480225: tubulin alpha-1C chain [K07374]
- TUBA8 (121480316): tubulin alpha-8 chain [K07374]
- 121480622: tubulin alpha-1B chain-like [K07374]
- TUBA4A (121480623): tubulin alpha-4A chain [K07374]
- 121493286: LOW QUALITY PROTEIN: tubulin alpha chain-like [K07374]
- 121497356: tubulin alpha-1C chain-like [K07374]
- TUBAL3 (121497374): tubulin alpha chain-like 3 [K07374]
- TUBB8B (121473856): LOW QUALITY PROTEIN: tubulin beta 8B [K07375]
- TUBB4B (121473893): tubulin beta-4B chain isoform X1 [K07375]
- TUBB1 (121478026): tubulin beta-1 chain isoform X1 [K07375]
- TUBB (121489905): tubulin beta chain [K07375]
- TUBB6 (121490298): tubulin beta-6 chain [K07375]
- TUBB4A (121495705): tubulin beta-4A chain [K07375]
- 121500201: tubulin beta chain-like [K07375]
- TUBB2B (121500259): tubulin beta-2B chain [K07375]
- 121500448: tubulin beta-2A chain [K07375]
- 121500849: nascent polypeptide-associated complex subunit alpha, muscle-specific form-like [K07375]
- ADCY5 (121501047): adenylate cyclase type 5 isoform X1 [K08045; EC 4.6.1.1]
- SLC18A2 (121484057): synaptic vesicular amine transporter isoform X1 [K08155]
- SLC18A1 (121497831): chromaffin granule amine transporter [K08155]
- HTRA2 (121490681): serine protease HTRA2, mitochondrial [K08669; EC 3.4.21.108]
- 121474881: cytochrome c [K08738]
- 121480404: cytochrome c-like [K08738]
- 121482342: cytochrome c-like [K08738]
- 121488803: cytochrome c-like [K08738]
- UBC (121475451): LOW QUALITY PROTEIN: polyubiquitin-C [K08770]
- 121487133: polyubiquitin-like [K08770]
- UBB (121500166): polyubiquitin-B [K08770]
- LRRK2 (121480288): leucine-rich repeat serine/threonine-protein kinase 2 [K08844; EC 2.7.11.1]
- ERN1 (121473044): serine/threonine-protein kinase/endoribonuclease IRE1 isoform X1 [K08852; EC 2.7.11.1, 3.1.26.-]
- EIF2AK3 (121491533): eukaryotic translation initiation factor 2-alpha kinase 3 [K08860; EC 2.7.11.1]
- XBP1 (121475808): LOW QUALITY PROTEIN: X-box-binding protein 1 [K09027]
- ATF6 (121501527): cyclic AMP-dependent transcription factor ATF-6 alpha [K09054]
- TRAP1 (121486666): heat shock protein 75 kDa, mitochondrial [K09488]
- HSPA5 (121473875): endoplasmic reticulum chaperone BiP [K09490; EC 5.6.1.10]
- PPIF (121486851): peptidyl-prolyl cis-trans isomerase F, mitochondrial [K09565; EC 5.2.1.8]
- KIF5C (121482077): kinesin heavy chain [K10396; EC 5.6.1.3]
- KIF5A (121492068): kinesin heavy chain [K10396; EC 5.6.1.3]
- KIF5B (121497220): kinesin-1 heavy chain [K10396; EC 5.6.1.3]
- KLC2 (121472341): kinesin light chain 2 [K10407]
- KLC3 (121485655): kinesin light chain 3 [K10407]
- KLC4 (121490103): kinesin light chain 4 [K10407]
- KLC1 (121492855): kinesin light chain 1 isoform X1 [K10407]
- KEAP1 (121495316): kelch-like protein 19 [K10456]
- UBE2G1 (121499574): ubiquitin-conjugating enzyme E2 G1 [K10575; EC 2.3.2.23]
- UBE2J1 (121497975): ubiquitin-conjugating enzyme E2 J1 isoform X1 [K10578; EC 2.3.2.23]
- UBA7 (121496072): ubiquitin-like modifier-activating enzyme 7 [K10698; EC 6.2.1.45]
- SEM1 (121474893): 26S proteasome complex subunit SEM1 [K10881]
- 121498566: 26S proteasome complex subunit SEM1-like [K10881]
- NDUFB11 (121483164): NADH dehydrogenase [ubiquinone] 1 beta subcomplex subunit 11, mitochondrial [K11351]
- NDUFA12 (121481642): NADH dehydrogenase [ubiquinone] 1 alpha subcomplex subunit 12 [K11352]
- NDUFA13 (121496004): NADH dehydrogenase [ubiquinone] 1 alpha subcomplex subunit 13 [K11353]
- SLC39A1 (121472801): solute carrier family 39 (zinc transporter), member 1/2/3 [K14709]
- SLC39A2 (121481402): solute carrier family 39 (zinc transporter), member 1/2/3 [K14709]
- SLC39A3 (121496201): solute carrier family 39 (zinc transporter), member 1/2/3 [K14709]
- SLC39A4 (121498687): solute carrier family 39 (zinc transporter), member 4 [K14710]
- SLC39A5 (121490785): solute carrier family 39 (zinc transporter), member 5 [K14711]
- SLC39A6 (121485476): solute carrier family 39 (zinc transporter), member 6 [K14712]
- SLC39A7 (121498258): solute carrier family 39 (zinc transporter), member 7 [K14713]
- SLC39A8 (121493267): solute carrier family 39 (zinc transporter), member 8 [K14714]
- SLC39A9 (121493140): solute carrier family 39 (zinc transporter), member 9 [K14715]
- SLC39A10 (121480651): solute carrier family 39 (zinc transporter), member 10 [K14716]
- SLC39A11 (121472919): solute carrier family 39 (zinc transporter), member 11 [K14717]
- SLC39A13 (121471809): solute carrier family 39 (zinc transporter), member 13 [K14719]
- SLC39A14 (121497200): solute carrier family 39 (zinc transporter), member 14 [K14720]
- VDAC2 (121486531): voltage-dependent anion-selective channel protein 2 [K15040]
- 121482482: LOW QUALITY PROTEIN: voltage-dependent anion-selective channel protein 3-like [K15041]
- VDAC3 (121489937): voltage-dependent anion-selective channel protein 3 isoform X1 [K15041]
- MCU (121486349): calcium uniporter protein, mitochondrial isoform X1 [K20858]
- DUSP1 (121488137): dual specificity protein phosphatase 1 [K21278; EC 3.1.3.16, 3.1.3.48]
- MFN1 (121477335): mitofusin-1 [K21356; EC 3.6.5.-]
- SLC11A2 (121480002): natural resistance-associated macrophage protein 2 [K21398]
